DTMP biosynthesis via salvage pathway in Cinara cedri

Class: Pyrimidine metabolism. Proteins placed by automatic annotation (unreviewed entries).

Sub-pathway: dTMP from thymine
Step 1 of 2: thymidine phosphorylase (EC 2.4.2.4); pyrimidine-nucleoside phosphorylase (EC 2.4.2.2). Genes: CINCED_3A001440 (A0A5E4NBC3)
  thymidine + phosphate = 2-deoxy-alpha-D-ribose 1-phosphate + thymine [RHEA:16037]
